Organism: Roseateles puraquae. Proteins placed by automatic annotation (unreviewed entries).

Member: cysteine desulfurase (EC 2.8.1.7). Genes: iscS (CDO81_00900, A0A254NFL3)
  (sulfur carrier)-H + L-cysteine = (sulfur carrier)-SH + L-alanine [RHEA:43892]

Pathway: iron-sulfur cluster biosynthesis (cofactor biosynthesis) in Roseateles puraquae.
